Organism: Spirodela polyrhiza
Source: MapMan bin assignment (MapMan store resource 545)

Citrate synthase (1):
spipo14g0029700

Aconitase (3):
spipo11g0040400, spipo14g0049300, spipo17g0027400

Isocitrate lyase (1):
spipo7g0014200

Malate synthase (1):
spipo9g0054500

Acetate-malate shunt (1):
spipo3g0025800

MapMan bin: Lipid metabolism > fatty acid metabolism > fatty acid degradation > glyoxylate cycle
Identifier: 5.1.9.6
Parent bin: Lipid metabolism > fatty acid metabolism > fatty acid degradation
Child terms with annotated genes: Lipid metabolism > fatty acid metabolism > fatty acid degradation > glyoxylate cycle > citrate synthase (1); Lipid metabolism > fatty acid metabolism > fatty acid degradation > glyoxylate cycle > aconitase (3); Lipid metabolism > fatty acid metabolism > fatty acid degradation > glyoxylate cycle > isocitrate lyase (1); Lipid metabolism > fatty acid metabolism > fatty acid degradation > glyoxylate cycle > malate synthase (1); Lipid metabolism > fatty acid metabolism > fatty acid degradation > glyoxylate cycle > acetate-malate shunt (1)
